Path2Models BMID000000140771: Citrate cycle (TCA cycle)
Organism: Acinetobacter sp. (strain ADP1)
25 reactions and 41 genes.
The model assigns no subsystems; reactions are grouped by the KEGG pathway of their KEGG reaction, so a group may be only a fragment of its pathway. Arrows are two-way because the pipeline did not curate directions.

1. oxalosuccinate carboxy-lyase (2-oxoglutarate-forming) (MNXR5404_i), EC 1.1.1.41, 1.1.1.42, 4.1.1.-
   H(+) + oxalatosuccinate(3-) <=> CO(2) + 2-oxoglutarate  (intracellular)
   Genes: ACIAD_RS05455 or icd or MetaCyc_GJVV_1121_MONOMER or MetaCyc_GJVV_1124_MONOMER

2. R00621 (MNXR59171_i), EC 1.2.4.2
   2 H(+) + 2-oxoglutarate + Thiamine diphosphate <=> CO(2) + 3-Carboxy-1-hydroxypropyl-ThPP  (intracellular)
   Genes: ACIAD_RS12985 or lpdA or lpdA or odhB or ACIAD_RS14215

3. R03316 (MNXR59473_i), EC 1.2.4.2
   [Dihydrolipoyllysine-residue succinyltransferase] S-succinyldihydrolipoyllysine + Thiamine diphosphate <=> 3-Carboxy-1-hydroxypropyl-ThPP + Enzyme N6-(lipoyl)lysine  (intracellular)
   Genes: ACIAD_RS12985 or lpdA or lpdA or odhB or ACIAD_RS14215

4. R03270 (MNXR59470_i), EC 1.2.4.1
   H(+) + [Dihydrolipoyllysine-residue acetyltransferase] S-acetyldihydrolipoyllysine + Thiamine diphosphate <=> 2-Hydroxyethyl-ThPP + Enzyme N6-(lipoyl)lysine  (intracellular)
   Genes: ACIAD_RS04685 or ACIAD_RS04690 or aceE or ACIAD_RS04695 or lpdA or lpdA or ACIAD_RS14215 or ACIAD_RS15855

5. pyruvate:thiamin diphosphate acetaldehydetransferase (decarboxylating) (MNXR59103_i), EC 1.2.4.1, 2.2.1.6, 4.1.1.1
   H(+) + H(+) + pyruvate + Thiamine diphosphate <=> CO(2) + 2-Hydroxyethyl-ThPP  (intracellular)
   Genes: ACIAD_RS04685 or ACIAD_RS04690 or aceE or ACIAD_RS04600 or ilvN or ACIAD_RS14015 or ACIAD_RS04695 or lpdA or lpdA or ACIAD_RS14215 or ACIAD_RS15855 or MetaCyc_GJVV_3133_MONOMER or MetaCyc_GJVV_3245_MONOMER

6. GTP:oxaloacetate carboxy-lyase (adding GTP;phosphoenolpyruvate-forming) (MNXR55831_i), EC 4.1.1.32
   H(+) + oxaloacetate + GTP <=> CO(2) + GDP(2-) + phosphoenolpyruvate  (intracellular)
   Genes: ACIAD_RS12815 or ppc or MetaCyc_GJVV_2633_MONOMER

7. ITP:oxaloacetate carboxy-lyase (adding ITP; phosphoenolpyruvate-forming) (MNXR57656_i), EC 4.1.1.32, 4.1.1.49
   H(+) + CO(2) + phosphoenolpyruvate + IDP <=> ITP(3-) + oxaloacetate  (intracellular)
   Genes: ACIAD_RS12815 or ppc

8. Succinate:CoA ligase (IDP-forming) (MNXR59181_i), EC 6.2.1.4
   H(+) + phosphate + IDP + succinyl-CoA(5-) <=> CoA + succinate(2-) + ITP(3-)  (intracellular)
   Genes: sucD or sucC

9. Succinate:CoA ligase (ADP-forming) (MNXR4958_i), EC 6.2.1.4, 6.2.1.5
   ADP + phosphate + succinyl-CoA(5-) <=> CoA + succinate(2-) + ATP  (intracellular)
   Genes: sucD or sucC

10. Succinate:CoA ligase (GDP-forming) (MNXR55927_i), EC 6.2.1.4
   H(+) + CoA + succinate(2-) + GTP <=> GDP(2-) + phosphate + succinyl-CoA(5-)  (intracellular)
   Genes: sucD or sucC

11. succinyl-CoA:enzyme N6-(dihydrolipoyl)lysine S-succinyltransferase (MNXR15076_i), EC 2.3.1.61
   dihydrolipoylprotein + succinyl-CoA(5-) <=> CoA + [Dihydrolipoyllysine-residue succinyltransferase] S-succinyldihydrolipoyllysine  (intracellular)
   Genes: odhB or lpdA or lpdA or ACIAD_RS12985 or ACIAD_RS14215

12. 2-oxoglutarate:ferredoxin oxidoreductase (decarboxylating) (MNXR3972_i), EC 1.2.7.3
   2 H(+) + CO(2) + 2 reduced ferredoxin + succinyl-CoA(5-) <=> CoA + 2 oxidized ferredoxin + 2-oxoglutarate  (intracellular)
   Genes: lpdA or lpdA or odhB or ACIAD_RS12985 or ACIAD_RS14215

13. Isocitrate:NAD+ oxidoreductase (decarboxylating) (MNXR31728_i), EC 1.1.1.286, 1.1.1.41
   NAD(+) + isocitrate(3-) <=> NADH(2-) + CO(2) + 2-oxoglutarate  (intracellular)
   Genes: ACIAD_RS05455 or icd

14. pyruvate:ferredoxin 2-oxidoreductase (CoA-acetylating) (MNXR56605_i), EC 1.2.7.-, 1.2.7.1
   H(+) + CO(2) + reduced ferredoxin + acetyl-CoA(4-) <=> CoA + oxidized ferredoxin + pyruvate  (intracellular)
   Genes: ACIAD_RS04685 or ACIAD_RS04690 or ACIAD_RS04695 or lpdA or lpdA or ACIAD_RS14215 or ACIAD_RS15855 or aceE

15. ATP:oxaloacetate carboxy-lyase (transphosphorylating;phosphoenolpyruvate-forming) (MNXR4383_i), EC 4.1.1.49
   CO(2) + ADP + phosphoenolpyruvate <=> ATP + oxaloacetate  (intracellular)
   Genes: ACIAD_RS12815 or ppc

16. acetyl-CoA:oxaloacetate C-acetyltransferase (thioester-hydrolysing) (MNXR1298_i), EC 2.3.3.1, 2.3.3.3, 4.1.3.7
   H2O + acetyl-CoA(4-) + oxaloacetate <=> H(+) + CoA + citrate  (intracellular)
   Genes: gltA or MetaCyc_GJVV_2672_MONOMER

17. citrate hydro-lyase (cis-aconitate-forming) (MNXR443_i), EC 4.2.1.3, 4.2.1.4
   H2O + cis-aconitate(3-) <=> citrate  (intracellular)
   Genes: ACIAD_RS10950 or acnD or acnA or MetaCyc_GJVV_2244_MONOMER or MetaCyc_GJVV_2559_MONOMER or MetaCyc_GJVV_2865_MONOMER

18. acetyl-CoA:oxaloacetate C-acetyltransferase [(pro-S)-carboxymethyl-forming, ADP-phosphorylating] (MNXR389_i), EC 2.3.3.8, 4.1.3.6
   CoA + citrate + ATP <=> acetyl-CoA(4-) + oxaloacetate + ADP + phosphate  (intracellular)
   Genes: gltA

19. acetyl-CoA:enzyme N6-(dihydrolipoyl)lysine S-acetyltransferase (MNXR15075_i), EC 2.3.1.12
   dihydrolipoylprotein + acetyl-CoA(4-) <=> CoA + [Dihydrolipoyllysine-residue acetyltransferase] S-acetyldihydrolipoyllysine  (intracellular)
   Genes: ACIAD_RS04695 or ACIAD_RS15855 or ACIAD_RS04685 or ACIAD_RS04690 or lpdA or lpdA or ACIAD_RS14215 or aceE

20. (S)-malate:NAD+ oxidoreductase (MNXR3464_i), EC 1.1.1.299, 1.1.1.37, 1.1.1.38
   H(+) + NADH(2-) + oxaloacetate <=> NAD(+) + (S)-malate  (intracellular)
   Genes: ACIAD_RS14285 or MetaCyc_GJVV_2926_MONOMER

21. (S)-malate hydro-lyase (fumarate-forming) (MNXR2338_i), EC 4.2.1.2
   H2O + fumarate(2-) <=> (S)-malate  (intracellular)
   Genes: ACIAD_RS02445 or fumC or MetaCyc_GJVV_501_MONOMER or MetaCyc_GJVV_1790_MONOMER

22. enzyme N6-(dihydrolipoyl)lysine:NAD+ oxidoreductase (MNXR60456_i), EC 1.8.1.4
   H(+) + NADH(2-) + Enzyme N6-(lipoyl)lysine <=> dihydrolipoylprotein + NAD(+)  (intracellular)
   Genes: lpdA or lpdA or ACIAD_RS14215 or odhB or ACIAD_RS12985 or ACIAD_RS04685 or ACIAD_RS04690 or ACIAD_RS04695 or ACIAD_RS15855 or aceE

23. Succinate:ubiquinone oxidoreductase (MNXR35686_i), EC 1.3.5.1
   succinate(2-) + Ubiquinone <=> Ubiquinol + fumarate(2-)  (intracellular)
   Genes: ACIAD_RS12990 or sdhA or sdhD or sdhC

24. Isocitrate:NADP+ oxidoreductase (MNXR35657_i), EC 1.1.1.42
   H(+) + oxalatosuccinate(3-) + NADPH <=> NADP(+) + isocitrate(3-)  (intracellular)
   Genes: ACIAD_RS05455 or icd

25. isocitrate hydro-lyase (cis-aconitate-forming) (MNXR30609_i), EC 4.2.1.3
   H2O + cis-aconitate(3-) <=> isocitrate(3-)  (intracellular)
   Genes: ACIAD_RS10950 or acnD or acnA

Genes: ACIAD_RS04685, ACIAD_RS04690, aceE, ACIAD_RS04600, ilvN, ACIAD_RS14015, ACIAD_RS04695, lpdA, ACIAD_RS14215, ACIAD_RS15855, MetaCyc_GJVV_3133_MONOMER, MetaCyc_GJVV_3245_MONOMER, odhB, ACIAD_RS12985, ACIAD_RS12815, ppc, MetaCyc_GJVV_2633_MONOMER, sucD, sucC, ACIAD_RS05455, icd, MetaCyc_GJVV_1121_MONOMER, MetaCyc_GJVV_1124_MONOMER, ACIAD_RS02445, fumC, MetaCyc_GJVV_501_MONOMER, MetaCyc_GJVV_1790_MONOMER, ACIAD_RS10950, acnD, acnA, MetaCyc_GJVV_2244_MONOMER, MetaCyc_GJVV_2559_MONOMER, MetaCyc_GJVV_2865_MONOMER, gltA, MetaCyc_GJVV_2672_MONOMER, ACIAD_RS14285, MetaCyc_GJVV_2926_MONOMER, ACIAD_RS12990, sdhA, sdhD, sdhC